# Coenzyme metabolism > chlorophyll metabolism > chlorophyll biosynthesis > magnesium-chelatase complex > component CHLD

Organism: Zea mays
Source: MapMan bin assignment (PLAZA 5.0)

Genes assigned to this bin (1):
- LOC103625782 (magnesium-chelatase subunit ChlD, chloroplastic)

Identifier: 7.13.1.1.1
Parent bin: Coenzyme metabolism > chlorophyll metabolism > chlorophyll biosynthesis > magnesium-chelatase complex
